MapMan bin: Chromatin organisation > DNA methylation > ROS1-mediated DNA demethylation > ROS1-recruitment complex
Species: Physcomitrium patens
Database: MapMan bin assignment (PLAZA 5.0)
Identifier: 12.5.3.2
Parent bin: Chromatin organisation > DNA methylation > ROS1-mediated DNA demethylation
Child terms with annotated genes: Chromatin organisation > DNA methylation > ROS1-mediated DNA demethylation > ROS1-recruitment complex > component IDM2/IDM3 (1); Chromatin organisation > DNA methylation > ROS1-mediated DNA demethylation > ROS1-recruitment complex > transposon-derived factor HDP1 (1)

Chromatin organisation > DNA methylation > ROS1-mediated DNA demethylation > ROS1-recruitment complex > component IDM2/IDM3 (1):
LOC112295233

Chromatin organisation > DNA methylation > ROS1-mediated DNA demethylation > ROS1-recruitment complex > transposon-derived factor HDP1 (1):
- LOC112279050 (uncharacterized LOC112279050)
